Organism: Neisseria brasiliensis. Proteins placed by automatic annotation (unreviewed entries).

Sub-pathway: UMP from uracil
Step 1 of 1: uracil phosphoribosyltransferase (EC 2.4.2.9). Genes: upp (GJU80_00630, A0A7X2GW47)
  UMP + diphosphate = 5-phospho-alpha-D-ribose 1-diphosphate + uracil [RHEA:13017]

Pathway: UMP biosynthesis via salvage pathway (pyrimidine metabolism) in Neisseria brasiliensis.
